Pathway: Fructose and mannose metabolism - Siansivirga zeaxanthinifaciens
KEGG pathway sze00051
Organism: Siansivirga zeaxanthinifaciens (Prokaryotes > Bacteria > Bacteroidota > Siansivirga)
Derived from the reference map by orthology, which does not show that the pathway is active here.
Only part of this genome's gene assignments is listed here.
Class: Metabolism > Carbohydrate metabolism

[GDP-Man biosynthesis, Fru-6P => GDP-Man (module M01000, complete in this genome)]
(1) D-Fructose 6-phosphate <=> D-Mannose 6-phosphate. D-Mannose 6-phosphate <=> D-Fructose 6-phosphate (R00772, EC 5.3.1.8). Catalysed by mannose-6-phosphate isomerase: AW14_06930.
(2) D-Mannose 6-phosphate <=> D-Mannose 1-phosphate (R01818, EC 5.4.2.8). Catalysed by phosphomannomutase: AW14_12310.
(3) D-Mannose 1-phosphate => GDP-mannose. GTP + D-Mannose 1-phosphate <=> Diphosphate + GDP-mannose (R00885, EC 2.7.7.13). Catalysed by mannose-1-phosphate guanylyltransferase: AW14_01440.

[GDP-L-Fuc biosynthesis, GDP-Man => GDP-L-Fuc (module M01016, complete in this genome)]
(1) GDP-mannose => GDP-4-dehydro-6-deoxy-D-mannose. GDP-mannose <=> GDP-4-dehydro-6-deoxy-D-mannose + H2O (R00888, EC 4.2.1.47). Catalysed by GDPmannose 4,6-dehydratase: AW14_03695.
(2) GDP-4-dehydro-6-deoxy-D-mannose => GDP-L-fucose. GDP-L-fucose + NADP+ <=> GDP-4-dehydro-6-deoxy-D-mannose + NADPH + H+ (R05692, EC 1.1.1.271). Catalysed by GDP-L-fucose synthase: AW14_03690.

[Further reactions]
- D-Fructose => D-Fructose 6-phosphate. ATP + D-Fructose <=> ADP + D-Fructose 6-phosphate (R00760, EC 2.7.1.4). Catalysed by fructokinase: AW14_05425.
- D-Fructose 6-phosphate => D-Fructose 1,6-bisphosphate. ATP + D-Fructose 6-phosphate <=> ADP + D-Fructose 1,6-bisphosphate (R00756, EC 2.7.1.11). Catalysed by 6-phosphofructokinase 1: AW14_12880.
- D-Fructose 1,6-bisphosphate => D-Fructose 6-phosphate. D-Fructose 1,6-bisphosphate + H2O <=> D-Fructose 6-phosphate + Orthophosphate (R00762, EC 3.1.3.11). Catalysed by fructose-1,6-bisphosphatase I: AW14_04280.
- D-Fructose 1,6-bisphosphate <=> D-Glyceraldehyde 3-phosphate. D-Fructose 1,6-bisphosphate <=> Glycerone phosphate + D-Glyceraldehyde 3-phosphate (R01068, EC 4.1.2.13). Catalysed by fructose-bisphosphate aldolase, class II: AW14_08140.
- D-Glyceraldehyde 3-phosphate <=> Glycerone phosphate (R01015, EC 5.3.1.1). Catalysed by triosephosphate isomerase (TIM): AW14_07740.
- D-Fructose 1-phosphate <=> Glycerone phosphate + D-Glyceraldehyde (R02568, EC 4.1.2.13). Catalysed by fructose-bisphosphate aldolase, class II: AW14_08140.
- (Alginate)n <=> Oligouronide with 4-deoxy-alpha-L-erythro-hex-4-enopyranuronosyl group (R03706, EC 4.2.2.3). Catalysed by poly(beta-D-mannuronate) lyase: AW14_12525, AW14_12550.
- 1,4-beta-D-Mannan => D-Mannose. 1,4-beta-D-Mannan + (n-1) H2O <=> n D-Mannose (R01332, EC 3.2.1.78). Catalysed by mannan endo-1,4-beta-mannosidase: AW14_03025.
- L-Rhamnose <=> L-Rhamnulose (R02437, EC 5.3.1.14). Catalysed by L-rhamnose isomerase / sugar isomerase: AW14_10470.
- alpha-D-Glucose <=> D-Fructose (R00878, EC 5.3.1.5). Catalysed by xylose isomerase: AW14_05800.
- L-Fuculose 1-phosphate => (S)-Lactaldehyde + Glycerone phosphate. L-Fuculose 1-phosphate <=> Glycerone phosphate + (S)-Lactaldehyde (R02262, EC 4.1.2.17). Catalysed by L-fuculose-phosphate aldolase: AW14_10460.
- D-Allose 6-phosphate <=> D-Allulose 6-phosphate (R09030, EC 5.3.1.6). Catalysed by ribose 5-phosphate isomerase B: AW14_03965.

[Modules complete in this genome]
- GDP-L-Fuc biosynthesis, GDP-Man => GDP-L-Fuc (M01016)
- GDP-Man biosynthesis, Fru-6P => GDP-Man (M01000)
